Protoheme biosynthesis in Nesterenkonia aurantiaca

Class: Porphyrin-containing compound metabolism. Proteins placed by automatic annotation (unreviewed entries).

Member: coproporphyrin ferrochelatase (EC 4.99.1.9). Genes: cpfC (EV640_10178, A0A4R7G786)
  Fe-coproporphyrin III + 2 H(+) = coproporphyrin III + Fe(2+) [RHEA:49572]
